Pathway: Ubiquinone and other terpenoid-quinone biosynthesis - Aquipluma nitroreducens
KEGG pathway anf00130
Organism: Aquipluma nitroreducens (Prokaryotes > Bacteria > Bacteroidota > Aquipluma)
Projected from a reference pathway through KEGG orthologs, so not all of it need apply to this organism.
Class: Metabolism > Metabolism of cofactors and vitamins

Ubiquinone (UQ), also called coenzyme Q, and plastoquinone (PQ) are electron carriers in oxidative phosphorylation and photosynthesis, respectively. The quinoid nucleus of ubiquinone is derived from the shikimate pathway; 4-hydroxybenzoate is directly formed from chorismate in bacteria, while it can be formed from either chorismate or tyrosine in yeast. The following biosynthesis of terpenoid moiety involves reactions of prenylation, decarboxylation, and three hydroxylations alternating with three methylations. The order of these reactions are somewhat different between bacteria and yeast. Phylloquinone (vitamin K1), menaquinone (vitamin K2), and tocopherol (vitamin E) are fat-soluble vitamins. Phylloquinone is a compound present in all photosynthetic plants serving as a cofactor for photosystem I-mediated electron transport. Menaquinone is an obligatory component of the electron-transfer pathway in bacteria.

## Menaquinone biosynthesis, chorismate (+ polyprenyl-PP) => menaquinol (module M00116, partly present)
1. Chorismate <=> Isochorismate (R01717, EC 5.4.4.2). Catalysed by isochorismate synthase: AQPE_1719.
2. Isochorismate => 2-Succinyl-5-enolpyruvyl-6-hydroxy-3-cyclohexene-1-carboxylate. Isochorismate + 2-Oxoglutarate <=> 2-Succinyl-5-enolpyruvyl-6-hydroxy-3-cyclohexene-1-carboxylate + CO2 (R08165, EC 2.2.1.9). Catalysed by 2-succinyl-5-enolpyruvyl-6-hydroxy-3-cyclohexene-1-carboxylate synthase: AQPE_1718.
3. 2-Succinyl-5-enolpyruvyl-6-hydroxy-3-cyclohexene-1-carboxylate => (1R,6R)-6-Hydroxy-2-succinylcyclohexa-2,4-diene-1-carboxylate. Reaction R08166. No gene is listed for this step.
4. (1R,6R)-6-Hydroxy-2-succinylcyclohexa-2,4-diene-1-carboxylate => 2-Succinylbenzoate. 2-Succinylbenzoate + H2O <=> (1R,6R)-6-Hydroxy-2-succinylcyclohexa-2,4-diene-1-carboxylate (R04031, EC 4.2.1.113). Catalysed by o-succinylbenzoate synthase: AQPE_1801.
5. 2-Succinylbenzoate => 2-Succinylbenzoyl-CoA. ATP + 2-Succinylbenzoate + CoA <=> AMP + Diphosphate + 2-Succinylbenzoyl-CoA (R04030, EC 6.2.1.26). Catalysed by o-succinylbenzoate---CoA ligase: AQPE_1802.
6. 2-Succinylbenzoyl-CoA <=> 1,4-Dihydroxy-2-naphthoyl-CoA. 2-Succinylbenzoyl-CoA <=> 1,4-Dihydroxy-2-naphthoyl-CoA + H2O (R07263, EC 4.1.3.36). Catalysed by naphthoate synthase: AQPE_1717.
7. 1,4-Dihydroxy-2-naphthoyl-CoA => 1,4-Dihydroxy-2-naphthoate. 1,4-Dihydroxy-2-naphthoyl-CoA + H2O <=> 1,4-Dihydroxy-2-naphthoate + CoA (R07262, EC 3.1.2.28). Catalysed by 1,4-dihydroxy-2-naphthoyl-CoA hydrolase: AQPE_1720.
8. 1,4-Dihydroxy-2-naphthoate + all-trans-Polyprenyl diphosphate => Demethylmenaquinol. all-trans-Polyprenyl diphosphate + 1,4-Dihydroxy-2-naphthoate <=> Demethylmenaquinol + Diphosphate + CO2 (R10757, EC 2.5.1.74). Catalysed by 1,4-dihydroxy-2-naphthoate polyprenyltransferase: AQPE_1716.
9. Demethylmenaquinol => Menaquinol. Demethylmenaquinol + S-Adenosyl-L-methionine <=> Menaquinol + S-Adenosyl-L-homocysteine (R09736, EC 2.1.1.163). Catalysed by demethylmenaquinone methyltransferase / 2-methoxy-6-polyprenyl-1,4-benzoquinol methylase: AQPE_3451.

## Further reactions
2,3-Dimethyl-5-phytylquinol <=> gamma-Tocopherol (R07502, EC 5.5.1.24). Catalysed by tocopherol cyclase: AQPE_1782.
2-Methyl-6-phytylquinol <=> delta-Tocopherol (R07503, EC 5.5.1.24). Catalysed by tocopherol cyclase: AQPE_1782.
6-Geranylgeranyl-2,3-dimethylbenzene-1,4-diol => gamma-Tocotrienol. gamma-Tocotrienol <=> 6-Geranylgeranyl-2,3-dimethylbenzene-1,4-diol (R10624, EC 5.5.1.24). Catalysed by tocopherol cyclase: AQPE_1782.
6-Geranylgeranyl-2-methylbenzene-1,4-diol => delta-Tocotrienol. delta-Tocotrienol <=> 6-Geranylgeranyl-2-methylbenzene-1,4-diol (R10623, EC 5.5.1.24). Catalysed by tocopherol cyclase: AQPE_1782.
2-Methoxy-6-all-trans-polyprenyl-1,4-benzoquinol => 5-Methoxy-2-methyl-3-(all-trans-polyprenyl)benzene-1,4-diol. S-Adenosyl-L-methionine + 2-Methoxy-6-all-trans-polyprenyl-1,4-benzoquinol <=> S-Adenosyl-L-homocysteine + 5-Methoxy-2-methyl-3-(all-trans-polyprenyl)benzene-1,4-diol (R09737, EC 2.1.1.201). Catalysed by demethylmenaquinone methyltransferase / 2-methoxy-6-polyprenyl-1,4-benzoquinol methylase: AQPE_3451.
Phylloquinone => Phylloquinol. Phylloquinone + NADH + H+ <=> Phylloquinol + NAD+ (R03816, EC 1.6.5.2). Catalysed by NAD(P)H dehydrogenase (quinone): AQPE_3687.
Menaquinone => Menaquinol. Menaquinone + H+ + NADH <=> Menaquinol + NAD+ (R02964, EC 1.6.5.2). Catalysed by NAD(P)H dehydrogenase (quinone): AQPE_3687.
2-Polyprenyl-6-methoxy-1,4-benzoquinone + S-Adenosyl-L-methionine <=> 2-Polyprenyl-3-methyl-6-methoxy-1,4-benzoquinone + S-Adenosyl-L-homocysteine (R08774). Catalysed by demethylmenaquinone methyltransferase / 2-methoxy-6-polyprenyl-1,4-benzoquinol methylase: AQPE_3451.
